Organism: Beggiatoa leptomitoformis. Proteins placed by automatic annotation (unreviewed entries).

Sub-pathway: 7,8-dihydroneopterin triphosphate from GTP
Step 1 of 1: GTP cyclohydrolase I (EC 3.5.4.16). Genes: folE2 (BLE401_02075, A0A2N9YAW3), folE (BLE401_16145, A0A2N9YIM9)
  GTP + H2O = 7,8-dihydroneopterin 3'-triphosphate + formate + H(+) [RHEA:17473]

Pathway: 7,8-dihydroneopterin triphosphate biosynthesis (cofactor biosynthesis) in Beggiatoa leptomitoformis.
